Valine Biosynthesis (SMP0394560, PW404783)

Organism: Achromobacter xylosoxidans NBRC 15126 = ATCC 27061
Category: Metabolite Pathway / Metabolic
Propagated by homology from SMP0000832

Description
The pathway of valine biosynthesis starts with pyruvic acid interacting with a hydrogen ion through a acetolactate synthase / acetohydroxybutanoate synthase or a acetohydroxybutanoate synthase / acetolactate synthase resulting in the release of carbon dioxide and (S)-2-acetolactate. The latter compound then interacts with a hydrogen ion through an NADPH driven acetohydroxy acid isomeroreductase resulting in the release of a NADP and an (R) 2,3-dihydroxy-3-methylvalerate. The latter compound is then dehydrated by a dihydroxy acid dehydratase resulting in the release of water and isovaleric acid. Isovaleric acid interacts with an L-glutamic acid through a Valine Transaminase resulting in a oxoglutaric acid and an L-valine. L-valine is then transported into the periplasmic space through a L-valine efflux transporter.

Proteins
Pyruvate dehydrogenase

Genes in the diagram
I6G72_19430

Compounds and other labels in the diagram
(R)-2,3-Dihydroxy-isovalerate; (S)-2-Acetolactate; Carbon dioxide; Hydrogen Ion; Isovaleric acid; L-Glutamic acid; L-Valine; NADP; NADPH; Oxoglutaric acid; Protein; Pyruvic acid; Water